Protoheme biosynthesis in Gemmobacter aquatilis

Class: Porphyrin-containing compound metabolism. Proteins placed by automatic annotation (unreviewed entries).

Sub-pathway: protoheme from protoporphyrin-IX
Step 1 of 1: protoporphyrin ferrochelatase (EC 4.98.1.1); coproporphyrin ferrochelatase (EC 4.99.1.9). Genes: hemH (SAMN04488103_101259, A0A1H7YRF9)
  heme b + 2 H(+) = protoporphyrin IX + Fe(2+) [RHEA:22584]
  Fe-coproporphyrin III + 2 H(+) = coproporphyrin III + Fe(2+) [RHEA:49572]
